phosphatidylcholine biosynthesis II

Organism: Boechera stricta
Source: BstrictaCyc enzyme list, placed on PMN pathways by enzyme name (computationally predicted pathway/genome database)

Identifier: PWY4FS-2
Pathway class: Phosphatidylcholine Biosynthesis
Evidence in the reference record: experimental
References: PMID 11115895, 16666464, 16666397, 7998981

Summary (from the reference record of this pathway):
Phosphatidylcholine is one of the major constituents of membrane phospholipids (see superpathway of phospholipid biosynthesis II (plants)). The phosphatidylcholine biosynthetic pathways vary among different organisms. There are at least four alternative routes have been reported in plants. Two additional routes were reported in animals[PMID 438165] and bacteria[PMID 10858449]. 1) The Kennedy pathway (phosphatidylcholine biosynthesis I) depends on choline kinase and on the availability of choline. 2) The second pathway (depicted here) depends on three consecutive N-methylation steps that are carried out on phospho-bases, phosphoethanolamine, phospho-N-methylethanolamine, and phospho-N-dimethylethanolamine. 3) The third pathway (phosphatidylcholine biosynthesis III) depends on an initial N-methylation with phospho-base phosphoethanolamine, and followed by two downstream N-methylations on phosphatidyl-bases, phosphatidyl-N-methylethanolamine and phosphatidyl-N-dimethylethanolamine. In plants, phosphatidyl-N-methylethanolamine is believed to be derived from CDP-methylethanolamine, whereas in animals, it is a direct methylation product from phosphatidylethanolamine[PMID 438165]. 4) The forth pathway (phosphatidylcholine biosynthesis IV) depends on two N-methylations with phospho-base phosphoethanolamine and phospho-N-methylethanolamine, followed by a downstream N-methylation on phosphatidyl-base phosphatidyl-N-dimethylethanolamine. Radio tracer experiments with crude cell extracts suggested such a pathway in Lemna and carrot[PMID 16666464], but not in soybean. An Arabidopsis gene (AtNMT1) was isolated through functional complementation of a yeast mutant deficient in phosphatidylcholine. Assay of the AtNMT1 recombinant enzyme indicated that it catalyzes three sequential methylations of phosphoethanolamine to form phosphocholine[PMID 11115895].

Reactions in order:
1. S-adenosyl-L-methionine + O-phosphoethanolamine => H+ + S-adenosyl-L-homocysteine + N-methylethanolamine phosphate (EC 2.1.1.103; 2.1.1.103-RXN)
   enzyme: phosphoethanolamine N-methyltransferase, encoded by Bostr.19424s0871, Bostr.26675s0311, Bostr.25219s0540, Bostr.13129s0370, Bostr.2902s0180, Bostr.10273s0001
2. S-adenosyl-L-methionine + N-methylethanolamine phosphate => H+ + N-dimethylethanolamine phosphate + S-adenosyl-L-homocysteine (EC 2.1.1.103; RXN-5642)
   no enzyme is linked to this step in the database
3. S-adenosyl-L-methionine + N-dimethylethanolamine phosphate => H+ + phosphocholine + S-adenosyl-L-homocysteine (EC 2.1.1.103; RXN-5643)
   no enzyme is linked to this step in the database
4. H+ + phosphocholine + CTP => CDP-choline + diphosphate (EC 2.7.7.15; 2.7.7.15-RXN)
   enzyme: CTP:phosphocholine cytidylyltransferase, encoded by Bostr.24561s0001, Bostr.18813s0002, Bostr.0597s0147
5. a 1,2-diacyl-sn-glycerol + CDP-choline => a phosphatidylcholine + CMP + H+ (EC 2.7.8.2; RXN-5781)
   enzyme: diacylglycerol cholinephosphotransferase, encoded by Bostr.0556s0226, Bostr.13671s0100

Genes (11): Bostr.19424s0871, Bostr.26675s0311, Bostr.25219s0540, Bostr.13129s0370, Bostr.2902s0180, Bostr.10273s0001, Bostr.24561s0001, Bostr.18813s0002, Bostr.0597s0147, Bostr.0556s0226, Bostr.13671s0100
